Molybdopterin biosynthesis in Pyruvatibacter mobilis CGMCC 1.15125

Genome GCF_012848855.1 (Alphaproteobacteria); 10 of 12 orthologous groups present.

- ModA, ABC-type molybdate transport system, periplasmic component (COG0725): HG718_RS06270 (WP_160587779.1, 275 aa)
- ModB, ABC-type molybdate transport system, permease component (COG4149): HG718_RS06265 (WP_160587778.1, 227 aa)
- MoaA, GTP 3',8-cyclase MoaA (COG2896; EC 4.1.99.22): HG718_RS09390 (WP_027840068.1, 330 aa)
  GTP + AH2 + S-adenosyl-L-methionine = (8S)-3',8-cyclo-7,8-dihydroguanosine 5'-triphosphate + 5'-deoxyadenosine + L-methionine + A + H(+)
- MoaC, Molybdenum cofactor biosynthesis enzyme MoaC (COG0315; EC 4.6.1.17): HG718_RS07500 (WP_160587579.1, 162 aa)
  (8S)-3',8-cyclo-7,8-dihydroguanosine 5'-triphosphate = cyclic pyranopterin phosphate + diphosphate
- MoaE, Molybdopterin synthase catalytic subunit MoaE (COG0314; EC 2.8.1.12): HG718_RS02800 (WP_160589004.1, 151 aa)
  2 [molybdopterin-synthase sulfur-carrier protein]-C-terminal-Gly-aminoethanethioate + cyclic pyranopterin phosphate + H2O = molybdopterin + 2 [molybdopterin-synthase sulfur-carrier protein]-C-terminal Gly-Gly + 2 H(+)
- MoaD, Molybdopterin synthase sulfur carrier subunit MoaD (COG1977; EC 2.8.1.12): HG718_RS02805 (WP_160589003.1, 86 aa)
  2 [molybdopterin-synthase sulfur-carrier protein]-C-terminal-Gly-aminoethanethioate + cyclic pyranopterin phosphate + H2O = molybdopterin + 2 [molybdopterin-synthase sulfur-carrier protein]-C-terminal Gly-Gly + 2 H(+)
- MobA, Molybdopterin-guanine dinucleotide biosynthesis protein A (COG0746; EC 2.7.7.77): HG718_RS09400 (WP_160587307.1, 199 aa)
  Mo-molybdopterin + GTP + H(+) = Mo-molybdopterin guanine dinucleotide + diphosphate
- ThiF, Molybdopterin biosynthesis adenylyltransferase (COG0476; EC 2.7.7.80): HG718_RS13015 (WP_160587061.1, 252 aa)
  [molybdopterin-synthase sulfur-carrier protein]-C-terminal Gly-Gly + ATP + H(+) = [molybdopterin-synthase sulfur-carrier protein]-C-terminal Gly-Gly-AMP + diphosphate
- MoeA, Molybdopterin Mo-transferase (COG0303; EC 2.10.1.1): HG718_RS08780 (WP_160587408.1, 393 aa)
  adenylyl-molybdopterin + molybdate = Mo-molybdopterin + AMP + H(+)
- MoaB, Molybdopterin adenylyltransferase MoaB/MogA (COG0521; EC 2.7.7.75): HG718_RS08775 (WP_160587409.1, 173 aa)
  molybdopterin + ATP + H(+) = adenylyl-molybdopterin + diphosphate
Not found in this genome: ModC (COG4148), MobB (COG1763)
